One subsystem of EMBL GEMs Streptomyces mobaraensis NBRC 13819 DSM 40847, a genome-scale metabolic model of Streptomyces mobaraensis NBRC 13819 DSM 40847: 4 reactions and 7 genes.
The model file names no subsystems; reactions are grouped by the subsystem or pathway that their identifiers have in BiGG, VMH, KEGG or MetaCyc, so a group may be only a fragment of its pathway.

1. Methylglyoxal synthase, EC 4.2.3.3
   Dihydroxyacetone phosphate => Methylglyoxal + Phosphate  (cytosol)
   Genes: WP_004955879.1 (can also be spontaneous)

2. Aldose reductase (methylglyoxal), EC 1.1.1.-
   H+ + Methylglyoxal + Nicotinamide adenine dinucleotide phosphate - reduced => Acetol + Nicotinamide adenine dinucleotide phosphate  (cytosol)
   Genes: WP_004941965.1 or WP_040887619.1

3. Lactoylglutathione lyase, EC 4.4.1.5
   Reduced glutathione + Methylglyoxal => (R)-S-Lactoylglutathione  (cytosol)
   Genes: WP_004938490.1

4. Hydroxyacylglutathione hydrolase, EC 3.1.2.6
   H2O + (R)-S-Lactoylglutathione => Reduced glutathione + H+ + D-Lactate  (cytosol)
   Genes: WP_004942056.1 or WP_004942359.1 or WP_004948056.1

Subsystem: Methylglyoxal Metabolism